Pathway: Drug metabolism - cytochrome P450 - Plutella xylostella (diamondback moth)
KEGG pathway pxy00982
Organism: Plutella xylostella (diamondback moth) (Eukaryotes > Animals > Insects > Lepidoptera)
Projected from a reference pathway through KEGG orthologs, so not all of it need apply to this organism.
Class: Metabolism > Xenobiotics biodegradation and metabolism

## Reactions
  Morphine (BAN) => Morphine-3-glucuronide. Morphine + UDP-glucuronate <=> Morphine-3-glucuronide + UDP (R08262, EC 2.4.1.17). Catalysed by glucuronosyltransferase: 105380880, 105389450, UGT47A1 (105398442), 105380069, 105383937, 105383038, 105383040, 105383409, Ugt2 (105382331), 105391951, 105392894, 105393944, 105393950, 105393144, 105389540, 105388828, UGT46A2 (105390078), 105393312, 119690826, 119691229, 119693312, 125489855.
  Morphine (BAN) => Morphine-6-glucuronide. Morphine + UDP-glucuronate <=> Morphine-6-glucuronide + UDP (R08263, EC 2.4.1.17). Catalysed by glucuronosyltransferase: 105380880, 105389450, UGT47A1, 105380069, 105383937, 105383038, 105383040, 105383409, Ugt2, 105391951, 105392894, 105393944, 105393950, 105393144, 105389540, 105388828, UGT46A2, 105393312, 119690826, 119691229, 119693312, 125489855.
  Codeine (USP) => Codeine-6-glucuronide. UDP-glucuronate + Codeine <=> UDP + Codeine-6-glucuronide (R08261, EC 2.4.1.17). Catalysed by glucuronosyltransferase: 105380880, 105389450, UGT47A1, 105380069, 105383937, 105383038, 105383040, 105383409, Ugt2, 105391951, 105392894, 105393944, 105393950, 105393144, 105389540, 105388828, UGT46A2, 105393312, 119690826, 119691229, 119693312, 125489855.
  Aldophosphamide => 4-Glutathionyl cyclophosphamide. Aldophosphamide + Glutathione <=> 4-Glutathionyl cyclophosphamide + H2O (R08280, EC 2.5.1.18). Catalysed by glutathione S-transferase: 105395140, GSTe6 (105382889), 105384553, 105388560, 105392138, 105389537, 105389539, 105395132, GSTt1 (105394254), 105387805, gfzf (105397169), 105384552, 105386021, 105384035, 119690344; prostaglandin-H2 D-isomerase / glutathione transferase: GSTs2 (105391652), LOC105391548 (105391548).
  Aldophosphamide => Alcophosphamide. Aldophosphamide + NADH + H+ <=> Alcophosphamide + NAD+ (R08281, EC 1.1.1.1). Catalysed by S-(hydroxymethyl)glutathione dehydrogenase / alcohol dehydrogenase: Fdh (105397287).
  2-Phenyl-1,3-propanediol monocarbamate => 3-Carbamoyl-2-phenylpropionaldehyde. 2-Phenyl-1,3-propanediol monocarbamate + NAD+ <=> 3-Carbamoyl-2-phenylpropionaldehyde + NADH + H+ (R08306, EC 1.1.1.1). Catalysed by S-(hydroxymethyl)glutathione dehydrogenase / alcohol dehydrogenase: Fdh.
  4-Hydroxy-5-phenyltetrahydro-1,3-oxazin-2-one => 5-Phenyl-1,3-oxazinane-2,4-dione. 4-Hydroxy-5-phenyltetrahydro-1,3-oxazin-2-one + NAD+ <=> 5-Phenyl-1,3-oxazinane-2,4-dione + NADH + H+ (R08310, EC 1.1.1.1). Catalysed by S-(hydroxymethyl)glutathione dehydrogenase / alcohol dehydrogenase: Fdh.
